One subsystem of EMBL GEMs Streptomyces coelicolor A3 2, a genome-scale metabolic model of Streptomyces coelicolor A3 2: 3 reactions and 2 genes.
The model file names no subsystems; reactions are grouped by the subsystem or pathway that their identifiers have in BiGG, VMH, KEGG or MetaCyc, so a group may be only a fragment of its pathway.

1. L-2,3,4,5-tetrahydrodipicolinate N2-acetyltransferase, EC 2.3.1.89
   Acetyl-CoA + H2O + 2,3,4,5-Tetrahydrodipicolinate => CoA + N-Acetyl-L-2-amino-6-oxopimelate  (cytosol)
   Genes: NP_624622.1

2. E N-acetyl-L,L-diaminopimelate aminotransferase, EC 2.6.1.-
   L-Glutamate + N-Acetyl-L-2-amino-6-oxopimelate <=> 2-Oxoglutarate + N6-Acetyl-LL-2,6-diaminoheptanedioate  (cytosol)
   Genes: NP_630841.1

3. N-acetyl-L,L-diaminopimelate deacetylase, EC 3.5.1.47
   H2O + N6-Acetyl-LL-2,6-diaminoheptanedioate <=> LL-2,6-Diaminoheptanedioate + Acetate  (cytosol)

Genes: NP_630841.1, NP_624622.1

Subsystem: Lysine biosynthesis